Adenosylcobalamin biosynthesis in Engelhardtia mirabilis

Class: Cofactor biosynthesis. Proteins placed by automatic annotation (unreviewed entries).

Sub-pathway: adenosylcobalamin from cob(II)yrinate a,c-diamide
Step 2 of 7: corrinoid adenosyltransferase (EC 2.5.1.17). Genes: Pla133_45550 (A0A518BR39)
  2 cob(II)yrinate a,c diamide + reduced [electron-transfer flavoprotein] + 2 ATP = 2 adenosylcob(III)yrinate a,c-diamide + 2 triphosphate + oxidized [electron-transfer flavoprotein] + 3 H(+) [RHEA:11528]
  2 cob(II)alamin + reduced [electron-transfer flavoprotein] + 2 ATP = 2 adenosylcob(III)alamin + 2 triphosphate + oxidized [electron-transfer flavoprotein] + 3 H(+) [RHEA:28671]

Not placed at a step:
Other members. Genes: cobQ (Pla133_02200, A0A518BDW2)
